A KEGG organism pathway
Organism: Anopheles coluzzii (Eukaryotes > Animals > Insects > Diptera)
Genes are placed on KEGG's reference pathway by orthology. The organism may not use every step.
Only part of this genome's gene assignments is listed here.

Interactions and regulation (reference wiring, genes placed by orthology):
- Key: -> activation, -| inhibition, => induced expression, =| repressed expression, --- binding, -+- dissociation, ..> indirect effect, -/- lost interaction, ... state change.
- Galphaq -> norpA/Plc21C
- norpA/Plc21C is linked to 120954942 [PRKCA] via Diacylglycerol
- L-Glutamate is linked to Nmdar1/Nmdar2/120961033 [GRIN3A], 120950679 [GRIA3] and Eaat2 (relation type not given)
- Calcium cation/Sodium cation is linked to Nmdar1/Nmdar2/120961033 [GRIN3A] (relation type not given)
- Sodium cation is linked to 120950679 [GRIA3] (relation type not given)
- Galphas -> rut group (rut, Adcy2, Ac3, Adcy8, Ac13E)
- Galphai group (Galphai, Galphao, Gbeta13F, Ggamma30A, 120958346 [GNB5], 120961445 [GNB1]) -| rut group
- 4-Aminobutanoate is linked to GABA-B-R2/GABA-B-R3 and 120958197 [SLC6A1] (relation type not given)
- GABA-B-R2/GABA-B-R3 -> Galphai group
- Glycine is linked to 120956716 [SLC6A5_9]/120956845 [SLC6A5_9]/120958907 [SLC6A5_9] (relation type not given)
- Adenosine is linked to AdoR (relation type not given)
- AdoR -> Galphai group
- 120947699 [ACHE] group (120947699 [ACHE], 120950831 [ACHE], 120952550 [ACHE], 120953388 [ACHE], 120953816 [ACHE]) is linked to 120947360 [CHAT] via Choline
- ATP is linked to MFS18 (relation type not given)
- Dopamine is linked to Dop1R1, Dop2R and DAT (relation type not given)
- Dop1R1 -> Galphaq
- Dop2R -> Galphai group
- Serotonin is linked to 120956781 [SLC6A4] (relation type not given)

Genes:
- 120947360: choline O-acetyltransferase-like isoform X1 [K00623; EC 2.3.1.6]
- 120947699: acetylcholinesterase isoform X1 [K01049; EC 3.1.1.7]
- 120950831: acetylcholinesterase [K01049; EC 3.1.1.7]
- 120952550: esterase B1-like [K01049; EC 3.1.1.7]
- 120953388: acetylcholinesterase-like [K01049; EC 3.1.1.7]
- 120953816: esterase B1-like [K01049; EC 3.1.1.7]
- 120954942: protein kinase C, brain isozyme-like isoform X1 [K02677; EC 2.7.11.13]
- Dop1R1 (120950129): dopamine receptor D1 [K04144]
- Dop2R (120950786): dopamine receptor D2 [K04145]
- AdoR (120952800): adenosine receptor A2a [K04266]
- Galphao (120953849): G protein alpha o subunit isoform X1 [K04534]
- Gbeta13F (120961003): guanine nucleotide-binding protein subunit beta-1 [K04536]
- 120961445: uncharacterized WD repeat-containing protein alr3466-like [K04536]
- 120958346: guanine nucleotide-binding protein subunit beta-5 [K04539]
- Ggamma30A (120955436): guanine nucleotide-binding protein subunit gamma-e isoform X1 [K04547]
- GABA-B-R2 (120949617): gamma-aminobutyric acid type B receptor subunit 2 isoform X1 [K04615]
- GABA-B-R3 (120959696): gamma-aminobutyric acid type B receptor subunit 2 [K04615]
- Galphai (120961679): G protein alpha i subunit [K04630]
- Galphas (120959132): guanine nucleotide-binding protein G(s) subunit alpha [K04632]
- Galphaq (120952153): guanine nucleotide-binding protein G(q) subunit alpha isoform X1 [K04634]
- 120958197: solute carrier family 6 (neurotransmitter transporter, GABA) member 1 [K05034]
- DAT (120953301): solute carrier family 6 (neurotransmitter transporter, dopamine) member 3 [K05036]
- 120956781: solute carrier family 6 (neurotransmitter transporter, serotonin) member 4 [K05037]
- 120956716: sodium-dependent nutrient amino acid transporter 1-like isoform X1 [K05038]
- 120956845: sodium-dependent proline transporter isoform X1 [K05038]
- 120958907: sodium-dependent nutrient amino acid transporter 1-like [K05038]
- 120950679: glutamate receptor 3 [K05199]
- Nmdar1 (120949733): glutamate receptor ionotropic, NMDA 1 [K05208]
- Nmdar2 (120960959): glutamate receptor ionotropic, NMDA 2B [K05210]
- 120961033: glutamate receptor ionotropic, NMDA 3A [K05213]
- Eaat2 (120957999): solute carrier family 1 (glial high affinity glutamate transporter), member 2 [K05613]
- norpA (120952289): 1-phosphatidylinositol 4,5-bisphosphate phosphodiesterase isoform X1 [K05858; EC 3.1.4.11]
- Plc21C (120954627): 1-phosphatidylinositol 4,5-bisphosphate phosphodiesterase classes I and II isoform X1 [K05858; EC 3.1.4.11]
- rut (120959989): Ca(2+)/calmodulin-responsive adenylate cyclase isoform X1 [K08041; EC 4.6.1.1]
- Adcy2 (120955519): adenylate cyclase type 2 isoform X1 [K08042; EC 4.6.1.1]
- Ac3 (120955699): adenylate cyclase type 3 [K08043; EC 4.6.1.1]
- Adcy8 (120949475): adenylyl cyclase 78C [K08048; EC 4.6.1.1]
- Ac13E (120960963): adenylate cyclase type 9 isoform X1 [K08049; EC 4.6.1.1]
- MFS18 (120954888): MFS transporter, ACS family, solute carrier family 17 (sodium-dependent inorganic phosphate cotransporter), member 9 [K12303]
- ChT (120950000): solute carrier family 5 (high affinity choline transporter), member 7 [K14387]

This pathway is Neuroactive ligand signaling - Anopheles coluzzii.
KEGG pathway acoz04082
Class: Environmental Information Processing > Signaling molecules and interaction
